A KEGG organism pathway
Organism: Rhizobium johnstonii (Prokaryotes > Bacteria > Alphaproteobacteria > Rhizobium)
The steps and any description are KEGG's general ones. This genome's genes are matched to them by orthology.

Reactions:
- Methylphosphonate => alpha-D-Ribose 1-methylphosphonate 5-triphosphate. ATP + Methylphosphonate <=> alpha-D-Ribose 1-methylphosphonate 5-triphosphate + Adenine (R10185, EC 2.7.8.37). Catalysed by alpha-D-ribose 1-methylphosphonate 5-triphosphate synthase subunit PhnL: RL0172; alpha-D-ribose 1-methylphosphonate 5-triphosphate synthase subunit PhnI: phnI (RL0175); alpha-D-ribose 1-methylphosphonate 5-triphosphate synthase subunit PhnH: phnH (RL0176); alpha-D-ribose 1-methylphosphonate 5-triphosphate synthase subunit PhnG: phnG (RL0177).
- alpha-D-Ribose 1-methylphosphonate 5-triphosphate => alpha-D-Ribose 1-methylphosphonate 5-phosphate. alpha-D-Ribose 1-methylphosphonate 5-triphosphate + H2O <=> alpha-D-Ribose 1-methylphosphonate 5-phosphate + Diphosphate (R10186, EC 3.6.1.63). Catalysed by alpha-D-ribose 1-methylphosphonate 5-triphosphate diphosphatase: phnM1 (RL0164), phnM2 (RL1594).
- alpha-D-Ribose 1-methylphosphonate 5-phosphate => Methane + alpha-D-Ribose 1,2-cyclic phosphate 5-phosphate. alpha-D-Ribose 1-methylphosphonate 5-phosphate + S-Adenosyl-L-methionine + Reduced acceptor <=> alpha-D-Ribose 1,2-cyclic phosphate 5-phosphate + Methane + L-Methionine + 5'-Deoxyadenosine + Acceptor (R10204, EC 4.7.1.1). Catalysed by alpha-D-ribose 1-methylphosphonate 5-phosphate C-P lyase: phnJ (RL0174).
- alpha-D-Ribose 1,2-cyclic phosphate 5-phosphate => D-Ribose 1,5-bisphosphate. alpha-D-Ribose 1,2-cyclic phosphate 5-phosphate + H2O <=> D-Ribose 1,5-bisphosphate (R10205, EC 3.1.4.55). Catalysed by phosphoribosyl 1,2-cyclic phosphate phosphodiesterase: RL2471.

The pathway described above: Phosphonate and phosphinate metabolism - Rhizobium johnstonii
KEGG pathway rle00440
Class: Metabolism > Metabolism of other amino acids
